Fatty acid biosynthesis in Pseudomonas azotoformans

Class: Lipid metabolism. Proteins placed by automatic annotation (unreviewed entries).

Member: enoyl-[acyl-carrier-protein] reductase (NADH) (EC 1.3.1.9); trans-2-enoyl-CoA reductase (NAD(+)) (EC 1.3.1.44). Genes: fabV (BLL37_05890, A0A1V2JNM0)
  a 2,3-saturated acyl-[ACP] + NAD(+) = a (2E)-enoyl-[ACP] + NADH + H(+) [RHEA:10240]
  a 2,3-saturated acyl-CoA + NAD(+) = a (2E)-enoyl-CoA + NADH + H(+) [RHEA:18177]
Member: 3-hydroxyacyl-[acyl-carrier-protein] dehydratase (EC 4.2.1.59); trans-2-decenoyl-[acyl-carrier-protein] isomerase (EC 5.3.3.14). Genes: fabA (BLL37_28890, A0A1V2J555)
  a (3R)-hydroxyacyl-[ACP] = a (2E)-enoyl-[ACP] + H2O [RHEA:13097]
  (3R)-hydroxydecanoyl-[ACP] = (2E)-decenoyl-[ACP] + H2O [RHEA:41860]
  (2E)-decenoyl-[ACP] = (3Z)-decenoyl-[ACP] [RHEA:23568]
Member: 3-oxoacyl-[acyl-carrier-protein] reductase (EC 1.1.1.100). Genes: fabG (BLL37_02525, A0A1V2JSV9)
  a (3R)-hydroxyacyl-[ACP] + NADP(+) = a 3-oxoacyl-[ACP] + NADPH + H(+) [RHEA:17397]
Member: beta-ketoacyl-[acyl-carrier-protein] synthase I (EC 2.3.1.41). Genes: BLL37_28885 (A0A1V2J7D2)
  a fatty acyl-[ACP] + malonyl-[ACP] + H(+) = a 3-oxoacyl-[ACP] + holo-[ACP] + CO2 [RHEA:22836]
  (3Z)-decenoyl-[ACP] + malonyl-[ACP] + H(+) = 3-oxo-(5Z)-dodecenoyl-[ACP] + holo-[ACP] + CO2 [RHEA:54940]
Member: beta-ketoacyl-[acyl-carrier-protein] synthase I (EC 2.3.1.41); beta-ketoacyl-[acyl-carrier-protein] synthase II (EC 2.3.1.179). Genes: BLL37_15800 (A0A1V2JHH0), BLL37_02535 (A0A1V2JTW5)
  a fatty acyl-[ACP] + malonyl-[ACP] + H(+) = a 3-oxoacyl-[ACP] + holo-[ACP] + CO2 [RHEA:22836]
  (9Z)-hexadecenoyl-[ACP] + malonyl-[ACP] + H(+) = 3-oxo-(11Z)-octadecenoyl-[ACP] + holo-[ACP] + CO2 [RHEA:55040]
Other members. Genes: acpP (BLL37_02530, A0A127I654), BLL37_18375 (A0A1V2JEG2), BLL37_18390 (A0A1V2JEP9), BLL37_19355 (A0A1V2JFD1)
